Glyoxylate cycle in Fusarium mangiferae

Class: Carbohydrate metabolism. Proteins placed by automatic annotation (unreviewed entries).

Sub-pathway: (S)-malate from isocitrate
Step 2 of 2: malate synthase (EC 2.3.3.9). Genes: FMAN_09219 (A0A1L7T4N2)
  glyoxylate + acetyl-CoA + H2O = (S)-malate + CoA + H(+) [RHEA:18181]
